# RNA processing > RNA modification > mRNA polyadenylation > Cleavage Stimulatory Factor (CstF) complex > component ESP1

Organism: Zea mays
Source: MapMan bin assignment (MapMan store resource 537)

Genes assigned to this bin (1):
- LOC103630598 (pollen-specific leucine-rich repeat extensin-like protein 3)

Identifier: 16.2.2.3.4
Parent bin: RNA processing > RNA modification > mRNA polyadenylation > Cleavage Stimulatory Factor (CstF) complex
